Pantothenate and CoA biosynthesis - Paracoccus yeei
KEGG pathway pye00770
Organism: Paracoccus yeei (Prokaryotes > Bacteria > Alphaproteobacteria > Paracoccus)
Genes are placed on KEGG's reference pathway by orthology. The organism may not use every step.
Class: Metabolism > Metabolism of cofactors and vitamins

[Coenzyme A biosynthesis, pantothenate => CoA (module M00120, complete in this genome)]
1. Pantothenate => D-4'-Phosphopantothenate. ATP + Pantothenate <=> ADP + D-4'-Phosphopantothenate (R03018, EC 2.7.1.33). Catalysed by type III pantothenate kinase: A6J80_15550.
2. D-4'-Phosphopantothenate => (R)-4'-Phosphopantothenoyl-L-cysteine. CTP + D-4'-Phosphopantothenate + L-Cysteine <=> CMP + Diphosphate + (R)-4'-Phosphopantothenoyl-L-cysteine (R04231, EC 6.3.2.5). Catalysed by phosphopantothenoylcysteine decarboxylase / phosphopantothenate---cysteine ligase: coaBC (A6J80_03665).
3. (R)-4'-Phosphopantothenoyl-L-cysteine => Pantetheine 4'-phosphate. (R)-4'-Phosphopantothenoyl-L-cysteine <=> Pantetheine 4'-phosphate + CO2 (R03269, EC 4.1.1.36). Catalysed by phosphopantothenoylcysteine decarboxylase / phosphopantothenate---cysteine ligase: coaBC.
4. Pantetheine 4'-phosphate <=> Dephospho-CoA. ATP + Pantetheine 4'-phosphate <=> Diphosphate + Dephospho-CoA (R03035, EC 2.7.7.3). Catalysed by pantetheine-phosphate adenylyltransferase: A6J80_04520.
5. Dephospho-CoA => CoA. ATP + Dephospho-CoA <=> ADP + CoA (R00130, EC 2.7.1.24). Catalysed by dephospho-CoA kinase: coaE (A6J80_09585).

[Pyrimidine degradation, uracil => beta-alanine, thymine => 3-aminoisobutanoate (module M00046, complete in this genome)]
1. Uracil <=> 5,6-Dihydrouracil. 5,6-Dihydrouracil + NAD+ <=> Uracil + NADH + H+ (R00977, EC 1.3.1.1). Catalysed by dihydropyrimidine dehydrogenase (NAD+) subunit PreT: A6J80_20170; dihydropyrimidine dehydrogenase (NAD+) subunit PreA: A6J80_20175.
2. 5,6-Dihydrouracil => 3-Ureidopropionate. 5,6-Dihydrouracil + H2O <=> 3-Ureidopropionate (R02269, EC 3.5.2.2). Catalysed by dihydropyrimidinase: hydA (A6J80_03825), hydA (A6J80_19485), hydA (A6J80_21825).
3. 3-Ureidopropionate => beta-Alanine. 3-Ureidopropionate + H2O <=> beta-Alanine + CO2 + Ammonia (R00905, EC 3.5.1.6). Catalysed by beta-ureidopropionase / N-carbamoyl-L-amino-acid hydrolase: A6J80_03820, A6J80_19680.
4. New starting compound: Thymine => (R)-5,6-Dihydrothymine. (R)-5,6-Dihydrothymine + NAD+ <=> Thymine + NADH + H+ (R11026, EC 1.3.1.1). Catalysed by dihydropyrimidine dehydrogenase (NAD+) subunit PreT: A6J80_20170; dihydropyrimidine dehydrogenase (NAD+) subunit PreA: A6J80_20175.
5. (R)-5,6-Dihydrothymine => (R)-3-Ureidoisobutyrate. (R)-5,6-Dihydrothymine + H2O <=> (R)-3-Ureidoisobutyrate (R03055, EC 3.5.2.2). Catalysed by dihydropyrimidinase: hydA.
6. (R)-3-Ureidoisobutyrate => (R)-3-Amino-2-methylpropanoate. (R)-3-Ureidoisobutyrate + H2O <=> (R)-3-Amino-2-methylpropanoate + CO2 + Ammonia (R04666, EC 3.5.1.6). Catalysed by beta-ureidopropionase / N-carbamoyl-L-amino-acid hydrolase: A6J80_03820, A6J80_19680.

[Pantothenate biosynthesis, valine/L-aspartate => pantothenate (module M00119, partly present)]
1. L-Valine <=> 3-Methyl-2-oxobutanoic acid. L-Valine + 2-Oxoglutarate <=> 3-Methyl-2-oxobutanoic acid + L-Glutamate (R01214, EC 2.6.1.42). Catalysed by branched-chain amino acid aminotransferase: A6J80_11520, A6J80_20565.
2. 3-Methyl-2-oxobutanoic acid => 2-Dehydropantoate. 5,10-Methylenetetrahydrofolate + 3-Methyl-2-oxobutanoic acid + H2O <=> Tetrahydrofolate + 2-Dehydropantoate (R01226, EC 2.1.2.11). Catalysed by 3-methyl-2-oxobutanoate hydroxymethyltransferase: panB (A6J80_00570).
3. 2-Dehydropantoate <=> (R)-Pantoate. Reaction R02472. No gene is listed for this step.
4. New starting compound: L-Aspartate => beta-Alanine. Reaction R00489. No gene is listed for this step.
5. (R)-Pantoate + beta-Alanine => Pantothenate. ATP + (R)-Pantoate + beta-Alanine <=> AMP + Diphosphate + Pantothenate (R02473, EC 6.3.2.1). Catalysed by pantoate--beta-alanine ligase: A6J80_00565.

[Further reactions]
  3-Aminopropanal => beta-Alanine. 3-Aminopropanal + NAD+ + H2O <=> beta-Alanine + NADH + H+ (R00904, EC 1.2.1.3). Catalysed by aldehyde dehydrogenase (NAD+): A6J80_12780, A6J80_10045.
  Pantetheine 4'-phosphate <=> Dephospho-CoA. Dephospho-CoA + H2O <=> Pantetheine 4'-phosphate + AMP (R03036, EC 3.6.1.9). Catalysed by nucleoside triphosphate diphosphatase: A6J80_17590.
  CoA + Apo-[acyl-carrier protein] => Acyl-carrier protein + Adenosine 3',5'-bisphosphate. CoA + Apo-[acyl-carrier protein] <=> Adenosine 3',5'-bisphosphate + Acyl-carrier protein (R01625, EC 2.7.8.7). Catalysed by holo-[acyl-carrier protein] synthase: A6J80_08220.
  Pyruvate => (S)-2-Acetolactate. (S)-2-Acetolactate + CO2 <=> 2 Pyruvate (R00226, EC 2.2.1.6). Catalysed by acetolactate synthase I/II/III large subunit: A6J80_14610, A6J80_06140; acetolactate synthase I/III small subunit: A6J80_14605.
  (S)-2-Acetolactate => (R)-2,3-Dihydroxy-3-methylbutanoate. (R)-2,3-Dihydroxy-3-methylbutanoate + NADP+ <=> (S)-2-Acetolactate + NADPH + H+ (R04439, EC 1.1.1.86). Catalysed by ketol-acid reductoisomerase: A6J80_19310.
  (R)-2,3-Dihydroxy-3-methylbutanoate => 3-Methyl-2-oxobutanoic acid. (R)-2,3-Dihydroxy-3-methylbutanoate <=> 3-Methyl-2-oxobutanoic acid + H2O (R04441, EC 4.2.1.9). Catalysed by dihydroxy-acid dehydratase: A6J80_00465.
  Pantetheine => Pantetheine 4'-phosphate. ATP + Pantetheine <=> ADP + Pantetheine 4'-phosphate (R02971, EC 2.7.1.33). Catalysed by type III pantothenate kinase: A6J80_15550.
  N-((R)-Pantothenoyl)-L-cysteine => (R)-4'-Phosphopantothenoyl-L-cysteine. ATP + N-((R)-Pantothenoyl)-L-cysteine <=> ADP + (R)-4'-Phosphopantothenoyl-L-cysteine (R04391, EC 2.7.1.33). Catalysed by type III pantothenate kinase: A6J80_15550.

[Modules complete in this genome]
  Valine/isoleucine biosynthesis, pyruvate => valine / 2-oxobutanoate => isoleucine (M00019)
  Pyrimidine degradation, uracil => beta-alanine, thymine => 3-aminoisobutanoate (M00046)
  Coenzyme A biosynthesis, pantothenate => CoA (M00120)
